Organism: Carpinus fangiana
Source: MapMan bin assignment (PLAZA 5.0)

Genes assigned to this bin (1):
- Cfa001366

MapMan bin: Protein modification > targeting peptide maturation > endomembrane system > SPC endoplasmic signal peptidase complex > component SPCs2
Identifier: 18.11.1.1.3
Parent bin: Protein modification > targeting peptide maturation > endomembrane system > SPC endoplasmic signal peptidase complex
